A KEGG organism pathway
Organism: Salinivibrio kushneri (Prokaryotes > Bacteria > other Gammaproteobacteria > Salinivibrio)
Genes are placed on KEGG's reference pathway by orthology. The organism may not use every step.

Genes:
  FCN78_02735: ribonuclease III [K03685; EC 3.1.26.3]
  FCN78_11840: oligoribonuclease [K13288; EC 3.1.-.-]

This pathway is Ribosome biogenesis in eukaryotes - Salinivibrio kushneri.
KEGG pathway sks03008
Class: Genetic Information Processing > Translation
